Target: A6HXN0
Organism: Rattus norvegicus (translated from human by orthology)
Evidence: text mining, prediction, high-throughput screens or automatic expansion of pathway diagrams; not curated as such by hand
Identifier: A6HXN0

Text-mined or predicted regulation:
Transcription factors without a cited paper, each regulates transcription of A6HXN0: A0A8I5ZMQ8, Egr1, Ets1, Fos, Foxp1, Hnf4a, Prdm14, Tfap2c [PAZAR, DoRothEA confidence D]; E2f6, F7EYG9, Hinfp, Mbd2, Setdb1, Zbtb7a, Zfp644 [ReMap, DoRothEA confidence D]